Type IV secretion system in Candidatus Methanomethylophilus alvus Mx-05

Genome GCF_003711245.1 (Thermoplasmatota); 1 of 18 orthologous groups present.

- VirB11, Type IV secretion system ATPase VirB11/Archaellum biosynthesis ATPase ArlI/FlaI (COG0630): BKD89_RS04485 (WP_015504796.1, 594 aa)
Not found in this genome: VirB1 (COG6031), VirB2 (COG3838), VirB3 (COG3702), VirB4 (COG3451), VirB5 (COG6032), VirB6 (COG3704), VirB7 (COG6033), VirB8 (COG3736), VirB9 (COG3504), VirB10 (COG2948), VirD2 (COG3843), VirD4 (COG3505), VirJ (COG3946), TraF (COG4959), TrbD (COG5268), TrbF (COG3701), TrbL (COG3846)
